Riboflavin biosynthesis in Zhouia amylolytica AD3

Class: Cofactor biosynthesis. Proteins placed by automatic annotation (unreviewed entries).

Sub-pathway: 2-hydroxy-3-oxobutyl phosphate from D-ribulose 5-phosphate
Step 1 of 1: 3,4-dihydroxy-2-butanone-4-phosphate synthase (EC 4.1.99.12). Genes: ribB (P278_15560, W2UPH8)
  D-ribulose 5-phosphate = (2S)-2-hydroxy-3-oxobutyl phosphate + formate + H(+) [RHEA:18457]

Sub-pathway: 5-amino-6-(D-ribitylamino)uracil from GTP
Step 2 of 4: diaminohydroxyphosphoribosylaminopyrimidine deaminase (EC 3.5.4.26); 5-amino-6-(5-phosphoribosylamino)uracil reductase (EC 1.1.1.193). Genes: P278_13780 (W2UQ78)
  2,5-diamino-6-hydroxy-4-(5-phosphoribosylamino)-pyrimidine + H2O + H(+) = 5-amino-6-(5-phospho-D-ribosylamino)uracil + NH4(+) [RHEA:21868]
  5-amino-6-(5-phospho-D-ribitylamino)uracil + NADP(+) = 5-amino-6-(5-phospho-D-ribosylamino)uracil + NADPH + H(+) [RHEA:17845]

Sub-pathway: riboflavin from 2-hydroxy-3-oxobutyl phosphate and 5-amino-6-(D-ribitylamino)uracil
Step 1 of 2: 6,7-dimethyl-8-ribityllumazine synthase (EC 2.5.1.78). Genes: ribH (P278_04860, W2USB0)
  (2S)-2-hydroxy-3-oxobutyl phosphate + 5-amino-6-(D-ribitylamino)uracil = 6,7-dimethyl-8-(1-D-ribityl)lumazine + phosphate + 2 H2O + H(+) [RHEA:26152]
